MapMan bin: Lipid metabolism > fatty acid biosynthesis > endoplasmic reticulum-localized fatty acid elongase (FAE) system
Species: Trifolium pratense
Database: MapMan bin assignment (PLAZA 5.0)
Identifier: 5.1.6
Parent bin: Lipid metabolism > fatty acid biosynthesis
Child terms with annotated genes: Lipid metabolism > fatty acid biosynthesis > endoplasmic reticulum-localized fatty acid elongase (FAE) system > fatty acid elongation complex (36); Lipid metabolism > fatty acid biosynthesis > endoplasmic reticulum-localized fatty acid elongase (FAE) system > very long chain fatty acid elongation (3)

Lipid metabolism > fatty acid biosynthesis > endoplasmic reticulum-localized fatty acid elongase (FAE) system > fatty acid elongation complex (36):
- TPR.G9647
- TPR.G25994
- TPR.G12484
- TPR.G27275
- TPR.G27962
- TPR.G14241
- TPR.G2996
- TPR.G32776
- TPR.G32759
- TPR.G31759
- TPR.G13988
- TPR.G14596
- TPR.G4764
- TPR.G31369
- TPR.G2154
- TPR.G22359
- TPR.G31209
- TPR.G19393
- TPR.G32786
- TPR.G15750
- TPR.G1506
- TPR.G16529
- TPR.G15443
- TPR.G21440
- TPR.G6088
- TPR.G23112
- TPR.G6191
- TPR.G2125
- TPR.G11707
- TPR.G15570
- TPR.G11759
- TPR.G15600
- TPR.G16282
- TPR.G27787
- TPR.G18478
- TPR.G11513

Lipid metabolism > fatty acid biosynthesis > endoplasmic reticulum-localized fatty acid elongase (FAE) system > very long chain fatty acid elongation (3):
- TPR.G11863
- TPR.G6345
- TPR.G9023
